Organism: Canis lupus dingo. Proteins placed by automatic annotation (unreviewed entries).

Member: tRNA (guanine(46)-N(7))-methyltransferase (EC 2.1.1.33). Genes: METTL1 (A0A8C0LAZ3)
  guanosine(46) in tRNA + S-adenosyl-L-methionine = N(7)-methylguanosine(46) in tRNA + S-adenosyl-L-homocysteine [RHEA:42708]
Other members. Genes: WDR4 (A0A8C0L518)

Pathway: N(7)-methylguanine-tRNA biosynthesis (trna modification) in Canis lupus dingo.
